Nucleotides and nucleic acids in Streptomyces pristinaespiralis HCCB 10218
Subsystem of EMBL GEMs Streptomyces pristinaespiralis HCCB 10218, a genome-scale metabolic model of Streptomyces pristinaespiralis HCCB 10218. It holds 5 reactions and 1 gene.
The model file names no subsystems; reactions are grouped by the subsystem or pathway that their identifiers have in BiGG, VMH, KEGG or MetaCyc, so a group may be only a fragment of its pathway.

1. 3  nucleotidase  3  AMP (3NUCLE1), EC 3.1.3.6
   H2O + 3'-AMP -> Adenosine + Phosphate  (cytosol)
   Genes: H3L99_RS09205

2. 3  nucleotidase  3  UMP (3NUCLE2), EC 3.1.3.6
   H2O + 3'-UMP -> Phosphate + Uridine  (cytosol)
   Genes: H3L99_RS09205

3. 3  nucleotidase  3  cMP (3NUCLE3), EC 3.1.3.6
   H2O + 3'-cmp -> Cytidine + Phosphate  (cytosol)
   Genes: H3L99_RS09205

4. 3  nucleotidase  guanosine 3  phosphate (3NUCLE4), EC 3.1.3.6
   H2O + 3'-GMP -> Guanosine + Phosphate  (cytosol)
   Genes: H3L99_RS09205

5. Deoxycytidine kinase (ADADir), EC 2.7.1.145, 2.7.1.213, 2.7.1.74
   ATP + Deoxycytidine -> ADP + DCMP + H+  (cytosol)